Amino acid metabolism > serine group amino acid biosynthesis > cysteine
Zea mays, MapMan bin assignment (MapMan store resource 537)

Identifier: 4.4.2
Parent bin: Amino acid metabolism > serine group amino acid biosynthesis
Child terms with annotated genes: Amino acid metabolism > serine group amino acid biosynthesis > cysteine > serine O-acetyltransferase (SAT) (4); Amino acid metabolism > serine group amino acid biosynthesis > cysteine > O-acetylserine sulfydrylase (OASS) (3)

Amino acid metabolism > serine group amino acid biosynthesis > cysteine > serine O-acetyltransferase (SAT) (4):
- LOC103631673 (probable serine acetyltransferase 2)
- LOC541958 (serine acetyltransferase 1)
- LOC541959 (serine acetyltransferase 2)
- LOC542499 (serine acetyltransferase 3)

Amino acid metabolism > serine group amino acid biosynthesis > cysteine > O-acetylserine sulfydrylase (OASS) (3):
LOC100272829, LOC100280321, LOC542438
